Urate degradation in Hylemonella gracilis ATCC 19624

Class: Purine metabolism. Proteins placed by automatic annotation (unreviewed entries).

Other members. Genes: HGR_11960 (F3KVA5)
